A KEGG organism pathway
Organism: Chiloscyllium punctatum (brownbanded bambooshark) (Eukaryotes > Animals > other Vertebrates > Cartilaginous fishes)
The steps and any description are KEGG's general ones. This genome's genes are matched to them by orthology.

[Reaction sequence 1 (genes listed for only part of it)]
Step 1: [Protein]-L-serine + UDP-N-acetyl-D-galactosamine => Tn antigen. UDP-N-acetyl-D-galactosamine + [Protein]-L-serine <=> UDP + Tn antigen (R05907, EC 2.4.1.41). Catalysed by polypeptide N-acetylgalactosaminyltransferase: 140482243.
Step 2: Tn antigen => Thomsen-Friedenreich antigen. UDP-D-galactose + Tn antigen <=> UDP + Thomsen-Friedenreich antigen (R05908, EC 2.4.1.122). Catalysed by C1GALT1-specific chaperone 1: c1galt1c1 (140495935).
Step 3: Thomsen-Friedenreich antigen => (Gal)1 (GalNAc)1 (GlcNAc)1 (Ser/Thr)1. UDP-N-acetyl-D-glucosamine + Thomsen-Friedenreich antigen <=> UDP + G00025 (R05912, EC 2.4.1.102). Catalysed by beta-1,3-galactosyl-O-glycosyl-glycoprotein beta-1,6-N-acetylglucosaminyltransferase: 140486261; N-acetylglucosaminyltransferase 3, mucin type: 140454400, 140454665, 140491262, 140491273; beta-1,6-N-acetylglucosaminyltransferase 4: 140453325.
Step 4: From the product of step 1: Tn antigen => (GalNAc)1 (GlcNAc)1 (Ser/Thr)1. Reaction R05909. No gene is listed for this step.
Step 5: (GalNAc)1 (GlcNAc)1 (Ser/Thr)1 => (GalNAc)1 (GlcNAc)2 (Ser/Thr)1. UDP-N-acetyl-D-glucosamine + G00028 <=> UDP + G00029 (R05915, EC 2.4.1.148). Catalysed by N-acetylglucosaminyltransferase 3, mucin type: 140454400, 140454665, 140491262, 140491273.
Step 6: From the product of step 1: Tn antigen => (GalNAc)1 (GlcNAc)1 (Ser/Thr)1. UDP-N-acetyl-D-glucosamine + Tn antigen <=> UDP + G00031 (R05910, EC 2.4.1.102). Catalysed by beta-1,3-galactosyl-O-glycosyl-glycoprotein beta-1,6-N-acetylglucosaminyltransferase: 140486261.

[Further reactions]
  Thomsen-Friedenreich antigen => Sialyl T antigen. CMP-N-acetylneuraminate + Thomsen-Friedenreich antigen <=> CMP + Sialyl T antigen (R05913, EC 2.4.3.4). Catalysed by beta-galactoside alpha-2,3-sialyltransferase (sialyltransferase 4A): 140476960; beta-galactoside alpha-2,3-sialyltransferase (sialyltransferase 4B): st3gal2 (140453162).
  Sialyl T antigen => (Gal)1 (GalNAc)1 (Neu5Ac)2 (Ser/Thr)1. CMP-N-acetylneuraminate + Sialyl T antigen <=> CMP + G00027 (R05914, EC 2.4.3.3). Catalysed by alpha-N-acetylgalactosaminide alpha-2,6-sialyltransferase (sialyltransferase 7B): 140464080.
  Thomsen-Friedenreich antigen => (Gal)1 (GalNAc)1 (Neu5Ac)1 (Ser/Thr)1. CMP-N-acetylneuraminate + Thomsen-Friedenreich antigen <=> CMP + G10794 (R12704, EC 2.4.3.3). Catalysed by alpha-N-acetylgalactosaminide alpha-2,6-sialyltransferase (sialyltransferase 7B): 140464080.
  (GalNAc)1 (GlcNAc)1 (Ser/Thr)1 => (Gal)1 (GalNAc)1 (GlcNAc)1 (Ser/Thr)1. UDP-D-galactose + G00031 <=> UDP + G00032 (R07628, EC 2.4.1.-). Catalysed by beta-1,4-galactosyltransferase 5: 140462987.

This pathway is Mucin type O-glycan biosynthesis - Chiloscyllium punctatum (brownbanded bambooshark).
KEGG pathway cpun00512
Class: Metabolism > Glycan biosynthesis and metabolism
